Metabolic network seed_Seed208964_1 of Pseudomonas aeruginosa (strain ATCC 15692 / DSM 22644 / CIP 104116 / JCM 14847 / LMG 12228 / 1C / PRS 101 / PAO1): one group of reactions.

- Taurine, 2-oxoglutarate:O2 oxidoreductase (sulfite-forming) (rxn03630): 2-oxoglutarate + taurine + O2 => CO2 + H(+) + aminoacetaldehyde + succinate + sulfite [cytoplasm]. Genes: peg.2310 or peg.3934
- 2-Octaprenyl-3-methyl-6-methoxy-1,4-benzoquinone ,NADPH2:oxygen oxidoreductase (rxn04139): NADPH + 2-methoxy-5-methyl-6-all-trans-octaprenyl-1,4-benzoquinone + O2 => 3-demethylubiquinol-8 + NADP(+) + H2O [cytoplasm]. Genes: peg.656 or peg.5218
- 4-hydroxyphenylacetate,NADH:oxygen oxidoreductase (3-hydroxylating) (rxn01945): NADH + H(+) + 4-hydroxyphenylacetate + O2 => NAD(+) + 3,4-dihydroxyphenylacetate + H2O [cytoplasm]. Genes: peg.4090
- L-phenylalanine,tetrahydrobiopterin:oxygen oxidoreductase(4-hydroxylating) (rxn04989): (6R)-L-erythro-5,6,7,8-tetrahydrobiopterin + O2 + L-phenylalanine => L-tyrosine + (4aS,6R)-4a-hydroxy-L-erythro-5,6,7,8-tetrahydrobiopterin [cytoplasm]. Genes: peg.873
- L-Phenylalanine,tetrahydrobiopterin:oxygen oxidoreductase (4-hydroxylating) (rxn01315): (6R)-L-erythro-5,6,7,8-tetrahydrobiopterin + O2 + L-phenylalanine => L-tyrosine + (6R)-L-erythro-6,7-dihydrobiopterin + H2O [cytoplasm]. Genes: peg.873
- nitric oxide, NAD(P)H2:oxygen oxidoreductase (rxn03990): 2 nitric oxide + NADH + 2 O2 <=> NAD(+) + H(+) + 2 nitrate [cytoplasm]. Genes: peg.2664
- nitric oxide, NADPH2:oxygen oxidoreductase (rxn03991): 2 nitric oxide + NADPH + 2 O2 <=> NADP(+) + H(+) + 2 nitrate [cytoplasm]. Genes: peg.2664
- RXN0-6973.c (rxn05737): FMNH2 + H(+) + taurine + O2 => FMN + aminoacetaldehyde + sulfite + H2O [cytoplasm]. Genes: (peg.2598 and peg.2600) or peg.3444
- R04987 (rxn03394): 2-all-trans-octaprenylphenol + NADPH + H(+) + O2 => 3-(all-trans-octaprenyl)benzene-1,2-diol + NADP(+) + H2O [cytoplasm]. Genes: peg.5062
- FMNH2-dependent monooxygenase (butanesulfonate) (rxn08470): FMNH2 + H(+) + butane-1-sulfonate + O2 => butanal + FMN + sulfite + H2O [cytoplasm]. Genes: (peg.2598 and peg.2600) or peg.3444
- RXN-13418.c (rxn08467): FMNH2 + 2-hydroxyethane-1-sulfonate + H(+) + O2 => FMN + sulfite + glycolaldehyde + H2O [cytoplasm]. Genes: (peg.2598 and peg.2600) or peg.3444
- FMNH2-dependent monooxygenase (methanesulfonate) (rxn08468): FMNH2 + methanesulfonate + H(+) + O2 => FMN + formaldehyde + sulfite + H2O [cytoplasm]. Genes: (peg.2598 and peg.2600) or peg.3444
- 3-Hydroxyphenylacetate,NADH:oxygen oxidoreductase (3-hydroxylating) (rxn02363): NADH + 3-hydroxyphenylacetate + H(+) + O2 => NAD(+) + 3,4-dihydroxyphenylacetate + H2O [cytoplasm]. Genes: peg.4090

Group: Oxidoreductases: acting on paired donors, with incorporation or reduction of molecular oxygen. The oxygen incorporated need not be derived from O2 (EC 1.14)
